LPS lipid A biosynthesis in Litorivita pollutaquae

Class: Bacterial outer membrane biogenesis. Proteins placed by automatic annotation (unreviewed entries).

Member: UDP-N-acetylglucosamine diphosphorylase (EC 2.7.7.23); glucosamine-1-phosphate N-acetyltransferase (EC 2.3.1.157). Genes: glmU (DI396_06165, A0A2V4MW60)
  N-acetyl-alpha-D-glucosamine 1-phosphate + UTP + H(+) = UDP-N-acetyl-alpha-D-glucosamine + diphosphate [RHEA:13509]
  alpha-D-glucosamine 1-phosphate + acetyl-CoA = N-acetyl-alpha-D-glucosamine 1-phosphate + CoA + H(+) [RHEA:13725]
